FoF1-type ATP synthase in Jannaschia CCS1

Genome GCF_000013565.1 (Alphaproteobacteria); 9 of 12 orthologous groups present.

- AtpA, FoF1-type ATP synthase, alpha subunit (COG0056; EC 7.1.2.2): JANN_RS05310 (WP_011454171.1, 512 aa)
- AtpD, FoF1-type ATP synthase, beta subunit (COG0055; EC 7.1.2.2): JANN_RS05320 (WP_011454173.1, 474 aa)
- AtpG, FoF1-type ATP synthase, gamma subunit (COG0224; EC 7.1.2.2): JANN_RS05315 (WP_011454172.1, 296 aa)
- AtpH, FoF1-type ATP synthase, delta subunit (COG0712; EC 7.1.2.2): JANN_RS05305 (WP_011454170.1, 186 aa)
- AtpC, FoF1-type ATP synthase, epsilon subunit (COG0355; EC 7.1.2.2): JANN_RS05325 (WP_011454174.1, 132 aa)
- AtpB, FoF1-type ATP synthase, membrane subunit a (COG0356; EC 7.1.2.2): JANN_RS03885 (WP_044007262.1, 248 aa)
- AtpF, FoF1-type ATP synthase, membrane subunit b or b' (COG0711; EC 7.1.2.2): JANN_RS03895 (WP_011453894.1, 193 aa), JANN_RS03900 (WP_011453895.1, 190 aa)
- AtpE, FoF1-type ATP synthase, membrane subunit c/Archaeal/vacuolar-type H+-ATPase, subunit K (COG0636; EC 7.1.2.2): JANN_RS03890 (WP_011453893.1, 78 aa)
- AtpZ, FoF1-type ATP synthase AtpZ/Atp1/AtpQ subunit, putative Ca2+/Mg2+ transporter (COG5336; EC 7.1.2.2): JANN_RS03880 (WP_011453891.1, 120 aa)
Not found in this genome: AtpI (COG3312), Atp1 (COG5756), AtpR (COG5757)
